Organism: Cardamine hirsuta
Source: MapMan bin assignment (PLAZA 5.0)

Genes assigned to this bin (1):
- CARHR250710

MapMan bin: External stimuli response > light > red/far red light > substrate adaptor of  phytochrome signalling SCF ubiquitin ligase (EID1)
Identifier: 26.1.1.4
Parent bin: External stimuli response > light > red/far red light
